Acinetobacter baumannii VB16141
===============================

Carbohydrate-active enzymes of this genome, by CAZy family (locus or protein name [GenBank protein]).
Taxonomy ID: 470
Lineage: cellular organisms; Bacteria; Pseudomonadati; Pseudomonadota; Gammaproteobacteria; Moraxellales; Moraxellaceae; Acinetobacter; Acinetobacter calcoaceticus/baumannii complex
Glycoside Hydrolases (GH) in 20 proteins; GlycosylTransferases (GT) in 22 proteins; Carbohydrate Esterases (CE) in 3 proteins; Carbohydrate-Binding Modules (CBM) in 4 proteins

GH3
  FDF20_01290 (NagZ) [QCP29756.1]
GH19
  FDF20_10550 [QCP31415.1]
GH23
  FDF20_10590 [QCP31423.1]
  FDF20_16110 [QCP32390.1]
  FDF20_19525 [QCP32983.1]
  FDF20_14340 [QCP32089.1]
  FDF20_14320 [QCP32086.1]
GH23+CBM50+CBM50+CBM50+CBM50+CBM50+CBM50+CBM50+CBM50
  FDF20_04570 [QCP30328.1]
GH25
  FDF20_19570 [QCP32992.1]
GH33
  FDF20_13285 [QCP31903.1]
GH103
  FDF20_12455 (MltB) [QCP31753.1]
  FDF20_18665 [QCP32835.1]
GH108
  FDF20_05905 (fragment) [QCP30563.1]
  FDF20_05840 [QCP30552.1]
  FDF20_04450 [QCP30310.1]
  FDF20_13265 [QCP33196.1]
GHnc
  FDF20_20420 (fragment) [QCP33356.1]
  FDF20_13855 (MltG) [QCP32001.1]
  FDF20_12460 [QCP31754.1]
GT2
  FDF20_03660 (PgaC) [QCP30169.1]
  FDF20_14145 [QCP32056.1]
  FDF20_11930 [QCP31665.1]
  FDF20_18980 [QCP32889.1]
  FDF20_13630 [QCP31963.1]
  FDF20_11505 (PgaC) [QCP31590.1]
GT4
  FDF20_15680 [QCP32321.1]
  FDF20_01300 [QCP33057.1]
  FDF20_15670 [QCP32319.1]
  FDF20_00985 [QCP29699.1]
GT8
  FDF20_15650 [QCP32317.1]
GT19
  FDF20_08320 [QCP31007.1]
GT20
  FDF20_02905 (fragment) [QCP33079.1]
GT28
  FDF20_17745 (MurG) [QCP32674.1]
GT30
  FDF20_17625 [QCP32650.1]
GT51
  FDF20_17000 (PonA) [QCP32545.1]
  FDF20_03910 (MtgA) [QCP30213.1]
  FDF20_12285 (MrcB) [QCP31722.1]
GT118
  FDF20_18970 [QCP32887.1]
GT119
  FDF20_12450 (RodA) [QCP31752.1]
  FDF20_00040 (FtsW) [QCP29537.1]
GTnc
  FDF20_18950 (PseG) [QCP32883.1]
CE4
  FDF20_17815 (PuuE) [QCP32687.1]
CE4+GH153
  FDF20_03655 (PgaB) [QCP30168.1]
CE11
  FDF20_17715 [QCP32668.1]
CBM50
  FDF20_19455 [QCP32974.1]
  FDF20_02990 (LysM) [QCP30051.1]
  FDF20_13000 [QCP31849.1]